Glutamine biosynthesis in Thermochromatium tepidum ATCC 43061

Genome GCF_009664085.1 (Gammaproteobacteria); 5 of 6 orthologous groups present.

- GlnA, Glutamine synthetase (COG0174; EC 6.3.1.2): E6P07_RS10055 (WP_153975483.1, 467 aa)
- GltB1, Glutamate synthase domain 1 (COG0067; EC 1.4.1.13): E6P07_RS02885 (WP_153974223.1, 1551 aa)
- GltB2, Glutamate synthase domain 2 (COG0069; EC 1.4.1.13): E6P07_RS02885 (WP_153974223.1, 1551 aa)
- GltB3, Glutamate synthase domain 3 (COG0070; EC 1.4.1.13): E6P07_RS02885 (WP_153974223.1, 1551 aa)
- GltD, NADPH-dependent glutamate synthase small chain (COG0493; EC 1.4.1.13): E6P07_RS02880 (WP_153974222.1, 488 aa), E6P07_RS09350 (WP_153975353.1, 654 aa)
Not found in this genome: GdhA (COG0334)
